# Bacterial chemotaxis - Tistrella mobilis
KEGG pathway tmo02030
Organism: Tistrella mobilis (Prokaryotes > Bacteria > Alphaproteobacteria > Tistrella)
Derived from the reference map by orthology, which does not show that the pathway is active here.
Class: Cellular Processes > Cell motility

Interactions and regulation (reference wiring, genes placed by orthology):
  Key: -> activation, -| inhibition, => induced expression, =| repressed expression, --- binding, -+- dissociation, ..> indirect effect, -/- lost interaction, ... state change.
  cheA -> cheY; cheB (phosphorylation)
  cheB -> mcp4 group (mcp4, htr5, hlyB, bdlA, mcp2, pilJ, dcrA, mcp3, TMO_0229 [mcp], TMO_0552 [mcp], TMO_0581 [mcp], TMO_0649 [mcp], TMO_1214 [mcp], TMO_1557 [mcp], TMO_1632 [mcp], TMO_2001 [mcp], TMO_2911 [mcp], TMO_2912 [mcp], TMO_b0257 [mcp], TMO_c0509 [mcp], TMO_c0510 [mcp]) (demethylation, inhibition)
  mcp4 group -> the complex of cheW + cheA
  cheY ..> the complex of fliN + fliM + fliG
  the complex of fliN + fliM + fliG ..> the complex of pomA/motA + motB/TMO_1106 [motB]
  TMO_1227 [cheR] -> mcp4 group (methylation, inhibition)
  TMO_1012 [cheZ]/TMO_1104 [cheZ] -| cheY (dephosphorylation)
  fliN -| cheY (dephosphorylation)
  D-Ribose -> alsB
  Dipeptide -> dppA

Genes:
  mcp4 (TMO_0214): Pmethyl-accepting chemotaxis receptor/sensory transducer [K03406]
  htr5 (TMO_0221): methyl-accepting chemotaxis protein [K03406]
  TMO_0229: chemotaxis sensory transducer [K03406]
  TMO_0552: chemotaxis transducer [K03406]
  TMO_0581: putative methyl-accepting chemotaxis protein [K03406]
  hlyB (TMO_0618): putative chemotaxis protein [K03406]
  TMO_0649: methyl-accepting chemotaxis sensory transducer [K03406]
  bdlA (TMO_0749): Methyl-accepting chemotaxis protein [K03406]
  TMO_1214: Methyl-accepting chemotaxis protein [K03406]
  bdlA (TMO_1270): methyl-accepting chemotaxis protein [K03406]
  TMO_1557: Methyl-accepting chemotaxis protein signaling domain protein [K03406]
  mcp2 (TMO_1575): methyl-accepting chemotaxis protein [K03406]
  TMO_1632: methyl-accepting chemotaxis protein [K03406]
  pilJ (TMO_1634): methyl-accepting chemotaxis protein [K03406]
  TMO_2001: chemotaxis sensory transducer [K03406]
  mcp4 (TMO_2137): Methyl-accepting chemotaxis protein [K03406]
  mcp4 (TMO_2494): Methyl-accepting chemotaxis protein [K03406]
  dcrA (TMO_2495): methyl-accepting chemotaxis protein [K03406]
  TMO_2911: putative methyl-accepting chemotaxis protein [K03406]
  TMO_2912: putative methyl-accepting chemotaxis protein [K03406]
  mcp3 (TMO_3495): methyl-accepting chemotaxis sensory transducer [K03406]
  dcrA (TMO_a0193): methyl-accepting chemotaxis protein [K03406]
  TMO_b0257: methyl-accepting chemotaxis protein [K03406]
  pilJ (TMO_b0572): putative methyl accepting chemotaxis protein [K03406]
  TMO_c0509: methyl-accepting chemotaxis protein [K03406]
  TMO_c0510: methyl-accepting chemotaxis protein [K03406]
  mcp3 (TMO_c0511): methyl-accepting chemotaxis sensory transducer [K03406]
  bdlA (TMO_c0715): methyl-accepting chemotaxis sensory transducer with Pas/Pac sensor [K03406]
  alsB (TMO_1289): D-allose-binding periplasmic protein [K10439]
  dppA (TMO_3019): dipeptide-binding ABC transporter substrate-binding component [K12368]
  cheA (TMO_1223): CheA Signal transduction histidine Kinases (STHK) [K03407; EC 2.7.13.3]
  cheW (TMO_1224): Chemotaxis signal transduction protein [K03408]
  cheY (TMO_1103): Response regulator receiver [K03413]
  cheY (TMO_1225): CheY-like receiver [K03413]
  TMO_1012: hypothetical protein [K03414]
  TMO_1104: chemotaxis protein CheZ [K03414]
  cheB (TMO_1226): chemotaxis-specific methylesterase [K03412; EC 3.1.1.61, 3.5.1.44]
  TMO_1227: chemotaxis protein methyltransferase CheR [K00575; EC 2.1.1.80]
  fliG (TMO_1245): flagellar motor switch protein G [K02410]
  fliM (TMO_1100): flagellar motor switch protein FliM [K02416]
  fliN (TMO_1243): flagellar motor switch protein [K02417]
  pomA (TMO_1242): chemotaxis protein [K02556]
  motA (TMO_2876): flagellar motor protein MotA [K02556]
  TMO_1106: chemotaxis MotB protein [K02557]
  motB (TMO_2875): chemotaxis MotB protein [K02557]
